Glycolysis / Gluconeogenesis - Prunus dulcis (almond)
KEGG pathway pdul00010
Organism: Prunus dulcis (almond) (Eukaryotes > Plants > Eudicots > Rose family)
Derived from the reference map by orthology, which does not show that the pathway is active here.
Class: Metabolism > Carbohydrate metabolism

Glycolysis is the process of converting glucose into pyruvate and generating small amounts of ATP (energy) and NADH (reducing power). It is a central pathway that produces important precursor metabolites: six-carbon compounds of glucose-6P and fructose-6P and three-carbon compounds of glycerone-P, glyceraldehyde-3P, glycerate-3P, phosphoenolpyruvate, and pyruvate. Acetyl-CoA, another important precursor metabolite, is produced by oxidative decarboxylation of pyruvate. When the enzyme genes of this pathway are examined in completely sequenced genomes, the reaction steps of three-carbon compounds from glycerone-P to pyruvate form a conserved core module, which is found in almost all organisms and which sometimes contains operon structures in bacterial genomes. Gluconeogenesis is a synthesis pathway of glucose from noncarbohydrate precursors. It is essentially a reversal of glycolysis with minor variations of alternative paths.

Glycolysis (Embden-Meyerhof pathway), glucose => pyruvate (module M00001, complete in this genome):
1. alpha-D-Glucose => alpha-D-Glucose 6-phosphate. ATP + alpha-D-Glucose <=> ADP + alpha-D-Glucose 6-phosphate (R01786, EC 2.7.1.1). Catalysed by hexokinase: 117615931, 117621533, 117624487, 117633717.
2. alpha-D-Glucose 6-phosphate <=> D-Fructose 6-phosphate (R13199, EC 5.3.1.9). Catalysed by glucose-6-phosphate isomerase: 117625876, 117638374.
3. D-Fructose 6-phosphate => D-Fructose 1,6-bisphosphate. ATP + D-Fructose 6-phosphate <=> ADP + D-Fructose 1,6-bisphosphate (R00756, EC 2.7.1.11). Catalysed by 6-phosphofructokinase 1: 117614132, 117619415, 117621295, 117624042, 117632073, 117633866.
4. D-Fructose 1,6-bisphosphate <=> Glycerone phosphate + D-Glyceraldehyde 3-phosphate (R01068, EC 4.1.2.13). Catalysed by fructose-bisphosphate aldolase, class I: 117626235, 117629903, 117633002, 117633664, 117633665, 117633725, 117636924.
5. Glycerone phosphate <=> D-Glyceraldehyde 3-phosphate. D-Glyceraldehyde 3-phosphate <=> Glycerone phosphate (R01015, EC 5.3.1.1). Catalysed by triosephosphate isomerase (TIM): 117617318, 117633080, 117636546.
6. D-Glyceraldehyde 3-phosphate <=> 3-Phospho-D-glyceroyl phosphate. D-Glyceraldehyde 3-phosphate + Orthophosphate + NAD+ <=> 3-Phospho-D-glyceroyl phosphate + NADH + H+ (R01061, EC 1.2.1.12). Catalysed by glyceraldehyde 3-phosphate dehydrogenase (phosphorylating): 117618808, 117624175, 117627715.
7. 3-Phospho-D-glyceroyl phosphate <=> 3-Phospho-D-glycerate. ATP + 3-Phospho-D-glycerate <=> ADP + 3-Phospho-D-glyceroyl phosphate (R01512, EC 2.7.2.3). Catalysed by phosphoglycerate kinase: 117624064, 117630128.
8. 3-Phospho-D-glycerate <=> 2-Phospho-D-glycerate. 2-Phospho-D-glycerate <=> 3-Phospho-D-glycerate (R01518, EC 5.4.2.11, 5.4.2.12). Catalysed by 2,3-bisphosphoglycerate-dependent phosphoglycerate mutase: 117631170, 117635688; 2,3-bisphosphoglycerate-independent phosphoglycerate mutase: 117631026; 2,3-bisphosphoglycerate-dependent phosphoglycerate mutase: 117634382, 117634383.
9. 2-Phospho-D-glycerate <=> Phosphoenolpyruvate. 2-Phospho-D-glycerate <=> Phosphoenolpyruvate + H2O (R00658, EC 4.2.1.11). Catalysed by enolase 1/2/3: 117618745, 117627298, 117632244, 117633671.
10. Phosphoenolpyruvate => Pyruvate. ATP + Pyruvate <=> ADP + Phosphoenolpyruvate (R00200, EC 2.7.1.40). Catalysed by pyruvate kinase: 117614859, 117617049, 117617597, 117624063, 117625747, 117625748, 117628392, 117630123, 117633882, 117638128.

Gluconeogenesis, oxaloacetate => fructose-6P (module M00003, complete in this genome):
1. Oxaloacetate => Phosphoenolpyruvate. ATP + Oxaloacetate <=> ADP + Phosphoenolpyruvate + CO2 (R00341, EC 4.1.1.49). Catalysed by phosphoenolpyruvate carboxykinase (ATP): 117615036, 117630836, 117630837.
2. Phosphoenolpyruvate <=> 2-Phospho-D-glycerate. Reaction R00658 (117618745, 117627298, 117632244, 117633671), as in step 9 of module M00001.
3. 2-Phospho-D-glycerate <=> 3-Phospho-D-glycerate. Reaction R01518 (117631170, 117635688, 117631026, 117634382, 117634383), as in step 8 of module M00001.
4. 3-Phospho-D-glycerate <=> 3-Phospho-D-glyceroyl phosphate. Reaction R01512 (117624064, 117630128), as in step 7 of module M00001.
5. 3-Phospho-D-glyceroyl phosphate <=> D-Glyceraldehyde 3-phosphate. Reaction R01061 (117618808, 117624175, 117627715), as in step 6 of module M00001.
6. D-Glyceraldehyde 3-phosphate <=> Glycerone phosphate. Reaction R01015 (117617318, 117633080, 117636546), as in step 5 of module M00001.
7. Glycerone phosphate + D-Glyceraldehyde 3-phosphate <=> D-Fructose 1,6-bisphosphate. Reaction R01068 (117626235, 117629903, 117633002, 117633664, 117633665, 117633725, 117636924), as in step 4 of module M00001.
8. D-Fructose 1,6-bisphosphate => D-Fructose 6-phosphate. D-Fructose 1,6-bisphosphate + H2O <=> D-Fructose 6-phosphate + Orthophosphate (R00762, EC 3.1.3.11). Catalysed by fructose-1,6-bisphosphatase I: 117631386, 117636417, 117636689, 117636691.

Pyruvate oxidation, pyruvate => acetyl-CoA (module M00307, complete in this genome):
1. Pyruvate + Thiamin diphosphate => 2-(alpha-Hydroxyethyl)thiamine diphosphate. Pyruvate + Thiamin diphosphate <=> 2-(alpha-Hydroxyethyl)thiamine diphosphate + CO2 (R00014, EC 1.2.4.1, 4.1.1.1). Catalysed by pyruvate dehydrogenase E1 component subunit alpha: 117618804, 117631419; pyruvate dehydrogenase E1 component subunit beta: 117613996, 117625925; pyruvate decarboxylase: 117624410, 117628535, 117631283, 117632782.
2. 2-(alpha-Hydroxyethyl)thiamine diphosphate + Enzyme N6-(lipoyl)lysine <=> [Dihydrolipoyllysine-residue acetyltransferase] S-acetyldihydrolipoyllysine + Thiamin diphosphate (R03270, EC 1.2.4.1). Catalysed by pyruvate dehydrogenase E1 component subunit alpha: 117618804, 117631419; pyruvate dehydrogenase E1 component subunit beta: 117613996, 117625925.
3. [Dihydrolipoyllysine-residue acetyltransferase] S-acetyldihydrolipoyllysine <=> Acetyl-CoA + Enzyme N6-(dihydrolipoyl)lysine. Acetyl-CoA + Enzyme N6-(dihydrolipoyl)lysine <=> CoA + [Dihydrolipoyllysine-residue acetyltransferase] S-acetyldihydrolipoyllysine (R02569, EC 2.3.1.12). Catalysed by pyruvate dehydrogenase E2 component (dihydrolipoyllysine-residue acetyltransferase): 117616270, 117617576, 117622213, 117636470.
Alternative to steps 1-3: Pyruvate => Acetyl-CoA. Pyruvate + CoA + NAD+ <=> Acetyl-CoA + CO2 + NADH + H+ (R00209, EC 1.2.1.104). Catalysed by pyruvate dehydrogenase E1 component subunit alpha: 117618804, 117631419; pyruvate dehydrogenase E1 component subunit beta: 117613996, 117625925; dihydrolipoyl dehydrogenase: 117616079, 117630502; pyruvate dehydrogenase E2 component (dihydrolipoyllysine-residue acetyltransferase): 117616270, 117617576, 117622213, 117636470.
4. Enzyme N6-(dihydrolipoyl)lysine <=> Enzyme N6-(lipoyl)lysine. Enzyme N6-(dihydrolipoyl)lysine + NAD+ <=> Enzyme N6-(lipoyl)lysine + NADH + H+ (R07618, EC 1.8.1.4). Catalysed by dihydrolipoyl dehydrogenase: 117616079, 117630502.

Further reactions:
alpha-D-Glucose <=> beta-D-Glucose (R01602, EC 5.1.3.3). Catalysed by aldose 1-epimerase: 117622510, 117626957, 117628091.
beta-D-Glucose => beta-D-Glucose 6-phosphate. ATP + beta-D-Glucose <=> ADP + beta-D-Glucose 6-phosphate (R01600, EC 2.7.1.1). Catalysed by hexokinase: 117615931, 117621533, 117624487, 117633717.
alpha-D-Glucose 6-phosphate <=> beta-D-Glucose 6-phosphate (R02739, EC 5.1.3.15, 5.3.1.9). Catalysed by glucose-6-phosphate 1-epimerase: 117615881, 117618649, 117622949, 117623254, 117628794, 117635948; glucose-6-phosphate isomerase: 117625876, 117638374.
alpha-D-Glucose 6-phosphate <=> beta-D-Fructose 6-phosphate (R02740, EC 5.3.1.9). Catalysed by glucose-6-phosphate isomerase: 117625876, 117638374.
D-Fructose 6-phosphate <=> D-Fructose 1,6-bisphosphate. Diphosphate + D-Fructose 6-phosphate <=> Orthophosphate + D-Fructose 1,6-bisphosphate (R00764, EC 2.7.1.90). Catalysed by diphosphate-dependent phosphofructokinase: 117621519, 117624441, 117627664.
D-Glyceraldehyde 3-phosphate => 3-Phospho-D-glycerate. D-Glyceraldehyde 3-phosphate + NADP+ + H2O <=> 3-Phospho-D-glycerate + NADPH + H+ (R01058, EC 1.2.1.9). Catalysed by glyceraldehyde-3-phosphate dehydrogenase (NADP+): 117634827.
2,3-Bisphospho-D-glycerate => 2-Phospho-D-glycerate. 2,3-Bisphospho-D-glycerate + H2O <=> 2-Phospho-D-glycerate + Orthophosphate (R09532, EC 3.1.3.80). Catalysed by multiple inositol-polyphosphate phosphatase / 2,3-bisphosphoglycerate 3-phosphatase: 117619714.
Pyruvate <=> Phosphoenolpyruvate. ATP + Pyruvate + Orthophosphate <=> AMP + Phosphoenolpyruvate + Diphosphate (R00206, EC 2.7.9.1). Catalysed by pyruvate, orthophosphate dikinase: 117613909.
Acetate => Acetyl-CoA. ATP + Acetate + CoA <=> AMP + Diphosphate + Acetyl-CoA (R00235, EC 6.2.1.1). Catalysed by acetyl-CoA synthetase: 117612465; acetate/butyrate---CoA ligase: 117632361.
2-(alpha-Hydroxyethyl)thiamine diphosphate => Acetaldehyde. Acetaldehyde + Thiamin diphosphate <=> 2-(alpha-Hydroxyethyl)thiamine diphosphate (R00755, EC 4.1.1.1). Catalysed by pyruvate decarboxylase: 117624410, 117628535, 117631283, 117632782.
Acetaldehyde <=> Acetate. Acetaldehyde + NAD+ + H2O <=> Acetate + NADH + H+ (R00710, EC 1.2.1.3). Catalysed by aldehyde dehydrogenase (NAD+): 117621190, 117625871, 117628407, 117630060, 117633525; aldehyde dehydrogenase family 7 member A1: 117634377.
(S)-Lactate <=> Pyruvate. (S)-Lactate + NAD+ <=> Pyruvate + NADH + H+ (R00703, EC 1.1.1.27). Catalysed by L-lactate dehydrogenase: 117616001, 117629346.
Ethanol <=> Acetaldehyde. Ethanol + NADP+ <=> Acetaldehyde + NADPH + H+ (R00746, EC 1.1.1.2). Catalysed by alcohol dehydrogenase (NADP+): 117630955, 117631179, 117631180, 117631183, 117631821, 117634812.
Ethanol <=> Acetaldehyde. Ethanol + NAD+ <=> Acetaldehyde + NADH + H+ (R00754, EC 1.1.1.1). Catalysed by alcohol dehydrogenase: 117627483, 117627849; S-(hydroxymethyl)glutathione dehydrogenase / alcohol dehydrogenase: 117618476, 117636152, 117636442, 117636594; alcohol dehydrogenase class-P: 117612246, 117627483, 117627849, 117636293, 117637892, 117637893, 117638868, 117638869.
D-Glucose 1-phosphate <=> alpha-D-Glucose 6-phosphate (R00959, EC 5.4.2.2). Catalysed by phosphoglucomutase: 117617771, 117628789.

Compounds on the reference map, across all species:
Pyruvate; Acetyl-CoA; D-Glucose; Acetate; Oxaloacetate; Thiamin diphosphate; Phosphoenolpyruvate; Acetaldehyde; D-Fructose 6-phosphate; D-Glucose 1-phosphate; Glycerone phosphate; D-Glyceraldehyde 3-phosphate; (S)-Lactate; 3-Phospho-D-glycerate; beta-D-Glucose; 3-Phospho-D-glyceroyl phosphate; alpha-D-Glucose; D-Fructose 1,6-bisphosphate; Ethanol; 2-Phospho-D-glycerate; alpha-D-Glucose 6-phosphate; 2,3-Bisphospho-D-glycerate; beta-D-Glucose 6-phosphate; Salicin; 2-(alpha-Hydroxyethyl)thiamine diphosphate; Arbutin; Arbutin 6-phosphate; Salicin 6-phosphate; Enzyme N6-(lipoyl)lysine; Enzyme N6-(dihydrolipoyl)lysine; [Dihydrolipoyllysine-residue acetyltransferase] S-acetyldihydrolipoyllysine

Modules complete in this genome:
Glycolysis, core module involving three-carbon compounds (M00002)
Gluconeogenesis, oxaloacetate => fructose-6P (M00003)
Glycolysis (Embden-Meyerhof pathway), glucose => pyruvate (M00001)
Pyruvate oxidation, pyruvate => acetyl-CoA (M00307)

Related pathways:
Citrate cycle (TCA cycle); Pentose phosphate pathway; Starch and sucrose metabolism; Pyruvate metabolism; Propanoate metabolism; Carbon fixation by Calvin cycle
